Vibrio-natriegens-ATCC_14048-LB (27410/27410-2020-group-project-group-7_vibrio-natriegens): 4 hydroxyphenylacetate catabolism
Organism: Vibrio natriegens NBRC 15636 = ATCC 14048 = DSM 759
4 reactions and 2 genes.
The model file names no subsystems; reactions are grouped by the subsystem or pathway that their identifiers have in BiGG, VMH, KEGG or MetaCyc, so a group may be only a fragment of its pathway.

1. 4 hydroxyphenylacetate 3 monooxygenase FADH2, EC 1.14.14.9
   Flavin adenine dinucleotide reduced + O2 + 4-Hydroxyphenylacetate => Flavin adenine dinucleotide oxidized + H2O + 3-4-Dihydroxyphenylacetate  (cytosol)
   Genes: WP_020335114.1

2. 3 4 dihydroxyphenylacetate 2 3 dioxygenase, EC 1.13.11.15
   O2 + 3-4-Dihydroxyphenylacetate => H+ + 2-Hydroxy-5-carboxymethylmuconate-Semialdehyde  (cytosol)

3. 4 hydroxyphenylacetate 3 monooxygenase nadh, EC 1.14.14.9
   H+ + Nicotinamide adenine dinucleotide - reduced + O2 + 4-Hydroxyphenylacetate => H2O + Nicotinamide adenine dinucleotide + 3-4-Dihydroxyphenylacetate  (cytosol)
   Genes: WP_020335114.1

4. 5 carboxy 2 oxohept 3 enedioate decarboxylation
   H+ + 5-Carboxy-2-oxohept-3-enedioate => CO2 + 2-Hydroxyhepta-2-4-dienedioate  (cytosol)
   Genes: WP_020335309.1

Genes: WP_020335114.1, WP_020335309.1